# External stimuli response > symbiont > common symbiotic signalling pathway (CSSP) > CCaMK-IPD3 kinase complex > component CCaMK

Organism: Cucumis sativus
Source: MapMan bin assignment (MapMan store resource 536)

Genes assigned to this bin (1):
- csav3_6g004640

Identifier: 26.10.1.5.1
Parent bin: External stimuli response > symbiont > common symbiotic signalling pathway (CSSP) > CCaMK-IPD3 kinase complex
